Organism: Dietzia lutea. Proteins placed by automatic annotation (unreviewed entries).

Sub-pathway: 5-aminolevulinate from L-glutamyl-tRNA(Glu)
Step 1 of 2: glutamyl-tRNA reductase (EC 1.2.1.70). Genes: hemA (A6035_13290, A0A2S1R9Q5)
  (S)-4-amino-5-oxopentanoate + tRNA(Glu) + NADP(+) = L-glutamyl-tRNA(Glu) + NADPH + H(+) [RHEA:12344]
Step 2 of 2: glutamate-1-semialdehyde 2,1-aminomutase (EC 5.4.3.8). Genes: hemL (A6035_13250, A0A2S1R9L2)
  (S)-4-amino-5-oxopentanoate = 5-aminolevulinate [RHEA:14265]

Sub-pathway: coproporphyrinogen-III from 5-aminolevulinate
Step 1 of 4: porphobilinogen synthase (EC 4.2.1.24). Genes: A6035_13275 (A0A2S1R9P4)
  2 5-aminolevulinate = porphobilinogen + 2 H2O + H(+) [RHEA:24064]
Step 4 of 4: uroporphyrinogen decarboxylase (EC 4.1.1.37). Genes: hemE (A6035_08495, A0A2S1R7E2)
  uroporphyrinogen III + 4 H(+) = coproporphyrinogen III + 4 CO2 [RHEA:19865]

Pathway: protoporphyrin-IX biosynthesis (porphyrin-containing compound metabolism) in Dietzia lutea.
